XMP biosynthesis via de novo pathway in Vibrio tetraodonis subsp. pristinus

Class: Purine metabolism. Proteins placed by automatic annotation (unreviewed entries).

Sub-pathway: XMP from IMP
Step 1 of 1: IMP dehydrogenase (EC 1.1.1.205). Genes: guaB (GTG28_00455, A0A6L8LPA4)
  IMP + NAD(+) + H2O = XMP + NADH + H(+) [RHEA:11708]
